S-methyl-5-thio-α-D-ribose 1-phosphate degradation I

Organism: Zea mays M162W
Source: MaizeGDB_E2P2_M162W E2P2 pathway table (computationally predicted pathway/genome database)

Identifier: PWY-4361
Pathway class: S-methyl-5-thio-α-D-ribose 1-phosphate Degradation
Part of: L-methionine salvage cycle II (plants)
Linked pathways: S-methyl-5-thio-α-D-ribose 1-phosphate -> S-methyl-5'-thioadenosine degradation II; L-methionine -> S-adenosyl-L-methionine biosynthesis

Summary (from the reference record of this pathway):
General Background Polyamines, organic molecules with multiple amino groups, are critical for proper regulation of the cell cycle, and are synthesized in large amounts in rapidly growing cells. During polyamine synthesis L-methionine is consumed through the utilization of S-adenosyl-L-methionine (SAM), in a reaction that releases S-methyl-5'-thioadenosine (MTA) (see the pathway spermidine biosynthesis I for an example). MTA is a strong inhibitor of polyamine biosynthesis and transmethylation reactions, and its concentration is tightly regulated. This control is achieved through the methionine salvage I (bacteria and plants) pathway, where MTA is recycled through a series of reactions that convert its 5-methylthio-D-ribose moiety to L-methionine. About This Pathway The methionine salvage pathway is found in a wide variety of organisms, including bacteria, protozoa, plants and mammals. It has been partially characterized for a number of organisms, including rat [PMID 7852397, 7068632, 7007366], plants, yeast [PMID 3906034], bacteria and protozal parasites [PMID 8585735, 11443076]. The best characterized pathway is from the Gram-negative bacterium Klebsiella pneumoniae [PMID 8694776, 11371200, 9880484, 7852397, 8227039]. However, the initial steps of the methionine salvage pathway, between S-methyl-5'-thioadenosine (MTA) and 5-methylthioribulose-1-phosphate (MTRP), are different between microorganisms (such as the bacteria Klebsiella pneumoniae [PMID 8694776] and Bacillus subtilis [PMID 12022921]), protozoa (such as Giardia intestinalis and Plasmodium falciparum [PMID 2854458]) and mammalian cells. This pathway shows the methionine salvage pathway utilized by most bacteria. In all cases, MTRP is subsequently recycled to L-methionine by the same route. This metabolic differences in the first step of the pathway are being exploited for developing new drugs targeted against pathogenic microorganisms that utilize the MTA nucleosidase-MTR kinase pathway [PMID 2854458, 2153115, 1929327]. MTRP is coverted to 5-(methylthio)-2,3-dioxopentyl phosphate by the extraction of a water molecule, and the later is converted to 1,2-dihydroxy-5-(methylthio)pent-1-en-3-one by the enzyme 2,3-diketo-5-methylthiopentyl-1-phosphate enolase, which at least in some strains, such as Bacillus subtilis, is a member of the RubisCO protein family [PMID 17352497]. 1,2-dihydroxy-5-(methylthio)pent-1-en-3-one can be oxidized to 2-oxo-4-methylthiobutanoate (KMTB) non-enzymatically in the presence of air [PMID 7852397]. However, in the cell this reaction is catalyzed by the enzyme acireductone dioxygenase [Ni(II)-requiring] [PMID 11371200, 9880484]. It is yet unknown whether the non-enzymatic reaction occurs in vivo [PMID 7852397]. 1,2-dihydroxy-5-(methylthio)pent-1-en-3-one can also be oxidized to formate and 3-S-methylmercaptopropionate, which is a shunt of the methionine salvage pathway (see methylthiopropionate biosynthesis) [PMID 11371200, 9880484, 7852397]. Interestingly, the two reactions are catalyzed by enzymes that share a common polypeptide sequence and differ only in the metal ion present. The Fe-ARD enzyme catalyzes the conversion to 2-oxo-4-methylthiobutanoate, while the Ni-ARD enzyme produces 3-S-methylmercaptopropionate [PMID 12022880]. The purpose of this off-pathway reaction is yet unknown; it may, however, provide a mechanism for regulating L-methionine levels in vivo [PMID 11371200]. This Pathway in Plants: In plants, this methionine recycling pathway is known as the MTA or Yang Cycle. While studying the production of ethylene in apple fruit tissue, Baur and Yang noted that, although methionine was in quantities sufficient for the production of ethylene only for a few hours, ethylene was being produced for months. Since no volatile sulfur was detected, it was postulated that it was recycled to replenish the methionine pool. It was later shown that the methylthio group of MTA was recycled to methionine via 5'-methylthioribose (MTR) and 5'-methylthioribose-1-phosphate (MTR-1-P). It was initially thought that this methylthio group was transferred to a four carbon acceptor molecule such as homoserine to regenerate methionine. Later studies however showed that in plants, like in yeast cells, rat liver and bacterial extracts, the ribose moiety of MTA was also incorporated into the 2-aminobutyrate moiety of methionine. In animals, MTA is also recycled to methionine but not through the production of MTR. Instead, MTA is phosphorolytically cleaved by MTA phosphorylase (EC 2.4.2.28) to yield MTR-1-P. Although the participation of α-keto-γ-methylthiobutyric acid (KMB) as an intermediate in the Yang Cycle has been demonstrated in avocado extracts, little is known of the exact nature of the intermediates involved in the rest of the cycle. Key Notes on the plant Enzymes: Few enzymes have been characterized in plants for this pathway, and even fewer have been characterized with nucleic and/or protein sequences. The section of the pathway from SAM to MTR is fairly well characterized with enzymes purified from several species: methionine-adenosyltransferases (SAM), ACC synthases, MTA nucleosidases and MTR kinases. The latter part of the pathway, leading to the formation of KMB, has proven elusive. The conversion of KMB to methionine appears to occur rapidly as KMB does not seem to accumulate in plants. Recently, an enzyme from rice catalyzing the Fe2+-acireductone dioxygenase step (EC 1.13.11.54) has been isolated. This enzyme appears to have a preference for Fe2+ rather than Ni2+ suggesting the enzyme might be involved mostly in the methionine salvage I (bacteria and plants) rather than the shunt pathway producing the cytotoxic compound 3-S-methylthiopropionate (methylthiopropionate biosynthesis) [PMID 16297065]. Review: [PMID 19946895]

Steps:
1. S-methyl-5-thio-α-D-ribose 1-phosphate => 5-(methylsulfanyl)-ribulose 1-phosphate (EC 5.3.1.23; 5.3.1.23-RXN)
   enzyme: S-methyl-5-thioribose-1-phosphate isomerase, encoded by Zm00033ab178090
2. 5-(methylsulfanyl)-ribulose 1-phosphate => 5-(methylsulfanyl)-2,3-dioxopentyl 1-phosphate + H2O (EC 4.2.1.109; R145-RXN)
   enzyme: methylthioribulose 1-phosphate dehydratase, encoded by Zm00033ab133820, Zm00033ab179500
3. 5-(methylsulfanyl)-2,3-dioxopentyl 1-phosphate => H+ + 2-hydroxy-5-(methylsulfanyl)-3-oxopent-1-enyl 1-phosphate (EC 5.3.2.5; R82-RXN)
   no enzyme is linked to this step in the database
4. 2-hydroxy-5-(methylsulfanyl)-3-oxopent-1-enyl 1-phosphate + H2O => 1,2-dihydroxy-5-(methylsulfanyl)pent-1-en-3-one + phosphate (EC 3.1.3.87; R83-RXN)
   no enzyme is linked to this step in the database
5. 1,2-dihydroxy-5-(methylsulfanyl)pent-1-en-3-one + dioxygen => H+ + 4-(methylsulfanyl)-2-oxobutanoate + formate (EC 1.13.11.54; R147-RXN)
   enzyme: acireductone dioxygenase (Fe(2+)-requiring), encoded by Zm00033ab005290, Zm00033ab050470, Zm00033ab109840, Zm00033ab140590, Zm00033ab182780, Zm00033ab187610, Zm00033ab249020, Zm00033ab320380, Zm00033ab406590, Zm00033ab408350, Zm00033ab439670
6. 2-oxoglutaramate + L-methionine <=> L-glutamine + 4-(methylsulfanyl)-2-oxobutanoate (EC 2.6.1; RXN-15650)
   no enzyme is linked to this step in the database
7. 2-oxoglutaramate + H2O => 2-oxoglutarate + ammonium (EC 3.5.1.3, 3.5.1.111; RXN-13072)
   enzyme: omega-amidase, encoded by Zm00033ab006610, Zm00033ab425090

Genes (16): Zm00033ab178090, Zm00033ab133820, Zm00033ab179500, Zm00033ab005290, Zm00033ab050470, Zm00033ab109840, Zm00033ab140590, Zm00033ab182780, Zm00033ab187610, Zm00033ab249020, Zm00033ab320380, Zm00033ab406590, Zm00033ab408350, Zm00033ab439670, Zm00033ab006610, Zm00033ab425090
